Organism: Oryza brachyantha
Source: MapMan bin assignment (PLAZA 5.0)

3-ketoacyl-CoA synthase (19):
- LOC102709741 (3-ketoacyl-CoA synthase 11-like)
- LOC102710028 (3-ketoacyl-CoA synthase 11-like)
- LOC102711594 (3-ketoacyl-CoA synthase 5-like)
- LOC102713828 (3-ketoacyl-CoA synthase 6-like)
- LOC102714613 (3-ketoacyl-CoA synthase 11-like)
- LOC102715248 (3-ketoacyl-CoA synthase 20-like)
- LOC102720462 (3-ketoacyl-CoA synthase 12-like)
- OB01G28030
- OB02G43630
- OB03G14740
- OB03G16040
- OB03G18980
- OB03G20540
- OB05G33690
- OB06G19190
- OB06G19260
- OB09G14720
- OB09G23410
- OB10G17880

Subgroup 2 (1):
- OB03G37990

MapMan bin: Lipid metabolism > fatty acid biosynthesis > endoplasmic reticulum-localized fatty acid elongase (FAE) system > fatty acid elongation complex > condensing enzyme activities
Identifier: 5.1.6.1.4
Parent bin: Lipid metabolism > fatty acid biosynthesis > endoplasmic reticulum-localized fatty acid elongase (FAE) system > fatty acid elongation complex
Child terms with annotated genes: Lipid metabolism > fatty acid biosynthesis > endoplasmic reticulum-localized fatty acid elongase (FAE) system > fatty acid elongation complex > condensing enzyme activities > 3-ketoacyl-CoA synthase (KCS) (19); Lipid metabolism > fatty acid biosynthesis > endoplasmic reticulum-localized fatty acid elongase (FAE) system > fatty acid elongation complex > condensing enzyme activities > condensing enzyme (ELO) (1)
